EMBL GEMs Sulfurihydrogenibium azorense Az Fu1, a genome-scale metabolic model of Sulfurihydrogenibium azorense Az Fu1: subsystems with one or two reactions
The model file names no subsystems; reactions are grouped by the subsystem or pathway that their identifiers have in BiGG, VMH, KEGG or MetaCyc, so a group may be only a fragment of its pathway.

- 4-Aminobutanal + H2O + NADP+ -> 4-Aminobutanoate + 2 H+ + NADPH in the cytosol. 4-Aminobutyraldehyde:NAD+ oxidoreductase (EC 1.2.1.3), no gene assigned.
Subsystem: Urea cycle and metabolism of amino groups

- H+ + 5-Carboxy-2-oxohept-3-enedioate -> CO2 + 2-Hydroxyhepta-2-4-dienedioate in the cytosol. 5 carboxy 2 oxohept 3 enedioate decarboxylation, no gene assigned.
Subsystem: Tyrosine metabolism

- Acetyl phosphate + H2O -> Acetate + H+ + Phosphate in the cytosol. Acylphosphatase (2) (EC 3.6.1.7), encoded by WP_012674741.1.
Subsystem: Pyruvate Met

- DAMP + DATP <-> 2 DADP in the cytosol. Adenylate kinase (d form), encoded by WP_012674400.1.
- CTP + DCMP <-> CDP + DCDP in the cytosol. Adenylate kinase, no gene assigned.
Subsystem: Nucleotides

- 5-amino-1-(5-phospho-D-ribosyl)imidazole + 2 H+ -> 4-Amino-5-hydroxymethyl-2-methylpyrimidine + Glycolaldehyde + Phosphate in the cytosol. 4 amino 5 hydroxymethyl 2 methylpyrimidine synthetase, encoded by WP_012674814.1.
- H2O + Thiamin -> 4-Amino-5-hydroxymethyl-2-methylpyrimidine + 4-Methyl-5-(2-hydroxyethyl)-thiazole + H+ in the cytosol. Thiaminase (EC 3.5.99.2), no gene assigned.
Subsystem: Thiamine metabolism

- 5-amino-1-(5-phospho-D-ribosyl)imidazole + CO2 <-> 5-amino-1-(5-phospho-D-ribosyl)imidazole-4-carboxylate + H+ in the cytosol. Phosphoribosylaminoimidazole carboxylase (EC 4.1.1.21), encoded by WP_012674131.1 and WP_012674828.1.
Subsystem: IMP Biosynthesis

- D-Glyceraldehyde + H+ + NADPH -> Glycerol + NADP+ in the cytosol. Alcohol dehydrogenase  glycerol  NADP (EC 1.1.1.72), encoded by WP_012674125.1 or WP_012674654.1.
Subsystem: Glycerolipid metabolism

- 2 H+ [cytosol] + 2 Ferricytochrome c-553 [cytosol] + Menaquinol 6 [cytosol] -> 4 H+ [extracellular space] + Menaquinone 6 [cytosol] + 2 Ferrocytochrome c-553 [cytosol]. BC10 new, encoded by WP_012673767.1 and WP_012674311.1 and WP_012674465.1 and WP_012674811.1.
- FADH2 + Menaquinone 6 -> FAD + Menaquinol 6 in the cytosol. FADOX, no gene assigned.
Subsystem: Respiratory chain

- Dethiobiotin + 2 Sulfur -> Biotin + H+ + Hydrogen sulfide in the cytosol. Biotin synthase (EC 2.8.1.6), encoded by WP_012673692.1.
Subsystem: Coenzymes and prosthetic groups

- 2 H+ + Hydrogen peroxide + 2 Ferrocytochrome c-553 -> 2 H2O + 2 Ferricytochrome c-553 in the cytosol. CCP (EC 1.11.1.5), no gene assigned.
Subsystem: ROS Detoxification

- CTP + H+ + H2O -> Ammonium + UTP in the cytosol. DCTP deaminase (EC 3.5.4.13), encoded by WP_012673818.1.
- ITP + Uridine -> H+ + IDP + UMP in the cytosol. Uridine kinase (ITP:Uridine) (EC 2.7.1.48), no gene assigned.
Subsystem: Pyrimidine metabolism

- Dihydroneopterin -> Glycolaldehyde + 2 Amino 4 hydroxy 6 hydroxymethyl 7 8 dihydropteridine in the cytosol. Dihydroneopterin aldolase, encoded by WP_012674813.1.
Subsystem: Folate biosynthesis

- GTP + 3 H2O -> Formate + 2 H+ + Diphosphate + 2 5 Diamino 6 hydroxy 4 5 phosphoribosylamino pyrimidine in the cytosol. GTP cyclohydrolase II, encoded by WP_012674789.1.
- H+ + H2O + 2 5 Diamino 6 hydroxy 4 5 phosphoribosylamino pyrimidine -> 5-Amino-6-(5'-phosphoribosylamino)uracil + Ammonium in the cytosol. Diaminohydroxyphosphoribosylaminopyrimidine deaminase, encoded by WP_012675102.1.
Subsystem: Riboflavin metabolism

- ATP + CoA + Octadecanoate (n-C18:0) -> AMP + Diphosphate + Stearoyl-CoA (n-C18:0CoA) in the cytosol. Fatty acid  CoA ligase  octadecanoate (EC 6.2.1.3), no gene assigned.
Subsystem: Fatty acid activation

- Menaquinone 8 [cytosol] + Succinate [cytosol] + 2 H+ [periplasm] -> Fumarate [cytosol] + 2 H+ [cytosol] + Menaquinol 8 [cytosol]. Fumarate reductase / succinate dehydrogenase (irreversible) (periplasmic, membrane potential dissipating), encoded by WP_012674095.1 and WP_012674239.1 and WP_012674404.1.
Subsystem: Central Metabolism

- Alpha-D-Galactose 1-phosphate + H+ + UTP <-> Diphosphate + UDPgalactose in the cytosol. Galactose 1 phosphate uridylyltransferase (EC 2.7.7.64), encoded by WP_012673872.1.
Subsystem: Galactose metabolism

- L-Serine + 5,6,7,8-Tetrahydrofolate <-> Glycine + H2O + 5,10-Methylenetetrahydrofolate in the cytosol. Glycine hydroxymethyltransferase, reversible (EC 2.1.2.1), encoded by WP_012674099.1.
- Acetyl-CoA + Glycine <-> L-2-Amino-3-oxobutanoate + CoA in the cytosol. Glycine C-acetyltransferase (EC 2.3.1.37), encoded by WP_012673836.1.
Subsystem: Glycine and Serine Metabolism

- Glycolate + O2 -> Glyoxylate + Hydrogen peroxide in the cytosol. Glycolate oxidase (EC 1.1.3.15), encoded by WP_012673750.1.
- Glyoxylate + L-Serine <-> Glycine + Hydroxypyruvate in the cytosol. Serine-glyoxilate aminotransferase (EC 2.6.1.45), no gene assigned.
Subsystem: Glyoxylate and dicarboxylate metabolism

- (R)-S-Lactoylglutathione <-> Reduced glutathione + Methylglyoxal in the cytosol. Glyoxalase I; Ni-dependent (EC 4.4.1.5), no gene assigned.
Subsystem: Calvin cycle/Pentose phosphate pathway

- Reduced glutathione + H2O -> Cys-Gly + L-Glutamate in the cytosol. Glutathione hydralase (periplasmic) (EC 3.4.19, 3.4.19.13), no gene assigned.
Subsystem: Glutathione metabolism

- CO2 + H2O <-> H+ + Bicarbonate in the cytosol. HCO3 equilibration reaction (EC 4.2.1.1), spontaneous (no gene).
Subsystem: Butanoate metabolism

- D-Glucose 6-phosphate -> 1D-myo-Inositol 1-phosphate in the cytosol. Myo Inositol 1 phosphate synthase (EC 5.5.1.4), encoded by WP_012673524.1.
Subsystem: Inositol phosphate metabolism

- H+ + 5,10-Methylenetetrahydrofolate + 2 NADH + Ferredoxin (oxidized form 4:2) <-> 5-Methyltetrahydrofolate + 2 NAD+ + Ferredoxin (reduced form 4:2) in the cytosol. 5,10-methylenetetrahydrofolate reductase (Ferredoxin) Electron bifurcating, no gene assigned.
Subsystem: Wood Ljungadhl Pathway

- H+ + Nicotinate + 5-Phospho-alpha-D-ribose 1-diphosphate -> Nicotinate D-ribonucleotide + Diphosphate in the cytosol. NAPRTase (EC 2.4.2.11), encoded by WP_012674064.1.
Subsystem: Nicotinate and nicotinamide metabolism

- H+ + Ammonia <-> Ammonium in the cytosol. Ammomnium proton dissociation, spontaneous (no gene).
Subsystem: Other

- H2O + NMN -> Phosphate + N Ribosylnicotinamide C11H15N2O5 in the cytosol. Nicotinamide ribonucleotide phosphohydrolase (EC 3.1.3.5), encoded by WP_012673823.1.
- Phosphate + N Ribosylnicotinamide C11H15N2O5 <-> H+ + Nicotinamide + Alpha-D-Ribose 1-phosphate in the cytosol. Purine nucleoside phosphorylase (EC 2.4.2.1), no gene assigned.
Subsystem: NAD Metabolism

- ATP + H2O -> ADP + H+ + Phosphate in the cytosol. Nucleoside-triphosphatase (ATP) (EC 3.6.4.9), encoded by WP_012674219.1 or WP_012674282.1.
- ATP + H2O -> ADP + H+ + Phosphate in the cytosol. ATP maintenance requirement (EC 3.6.1.15, 3.6.1.3, 3.6.1.5), spontaneous (no gene).
Subsystem: Biomass and maintenance functions

- Nitrate + Reduced thioredoxin -> H2O + Nitrite + Oxidized thioredoxin in the cytosol. NTRARz, encoded by WP_012674430.1.
Subsystem: Nitrite metabolism

- Phenylacetic acid [extracellular space] <-> Phenylacetic acid [periplasm]. Phenylacetic acid transport via outer membrane porin, no gene assigned.
Subsystem: Aromatic Acid Breakdown

- ATP + Bicarbonate + Pyruvate -> ADP + H+ + Oxaloacetate + Phosphate in the cytosol. Pyruvate carboxylase (EC 6.4.1.1), encoded by WP_012673469.1 or WP_012674921.1 or (WP_012673582.1 and WP_012674921.1).
- NAD+ + Dihydrolipoamide -> H+ + NADH + Lipoamide in the cytosol. Pyruvate dehydrogenase (dihydrolipoamide dehydrogenase) reversible (EC 1.8.1.4), no gene assigned.
Subsystem: TCA cycle

- H+ + Pyruvate + Lipoamide -> CO2 + S-Acetyldihydrolipoamide in the cytosol. Pyruvate dehydrogenase (lipoamide) (EC 1.2.4.1), encoded by WP_041675895.1.
- CoA + S-Acetyldihydrolipoamide <-> Acetyl-CoA + Dihydrolipoamide in the cytosol. Pyruvate dehydrogenase (dihydrolipoamide) reversible (EC 2.3.1.12), encoded by WP_012675116.1.
Subsystem: Gluconeogenesis

- ATP + D-Ribulose -> ADP + H+ + D-Ribulose 5-phosphate in the cytosol. RBK Dr (EC 2.7.1.16, 2.7.1.47), no gene assigned.
Subsystem: Pentose and glucuronate interconversions

- H+ [extracellular space] + D-Sorbitol [extracellular space] -> H+ [cytosol] + D-Sorbitol [cytosol]. D sorbitol transport in via proton symport, no gene assigned.
Subsystem: Secondary transporters

- Pyruvate + L-Serine <-> L-Alanine + Hydroxypyruvate in the cytosol. Serine-pyruvate aminotransferase (EC 2.6.1.51), encoded by WP_012675016.1.
Subsystem: Alanine, aspartate and glutamate metabolism

- H+ + NADPH + Succinyl-CoA <-> CoA + NADP+ + Succinic semialdehyde in the cytosol. Succinyl-coA reductase (NADPH) (EC 1.2.1.76), encoded by WP_012674904.1.
Subsystem: Oxidoreduction of electron transfer metabolites

- DTDP-L-rhamnose + NADP+ <-> DTDP-4-dehydro-6-deoxy-L-mannose + H+ + NADPH in the cytosol. DTDP-4-dehydrorhamnose reductase (EC 1.1.1.133), no gene assigned.
Subsystem: Lipopolysaccharide biosynthesis

- Hydrogen peroxide + Reduced thioredoxin -> 2 H2O + Oxidized thioredoxin in the cytosol. Hydrogen peroxide reductase (thioredoxin) (EC 1.11.1.16), encoded by WP_012673462.1 and WP_012674051.1.
Subsystem: Cofactor and Prosthetic Group Metabolism

- L-Allo-threonine -> Acetaldehyde + Glycine in the cytosol. L-allo-Threonine Aldolase (EC 4.1.2.5), encoded by WP_012674099.1.
- L-Threonine -> Acetaldehyde + Glycine in the cytosol. Threonine aldolase (EC 4.1.2.5), encoded by WP_012674099.1.
Subsystem: Glycine, serine, alanine, and threonine metabolism

- DUMP + Reduced FMN + 5,10-Methylenetetrahydrofolate -> DTMP + FMN + 5,6,7,8-Tetrahydrofolate in the cytosol. TMDSf (EC 2.1.1.45), no gene assigned.
Subsystem: Nucleotide interconversion

- 2 Reduced glutathione + Thiosulfate <-> Oxidized glutathione + Hydrogen sulfide + Sulfite in the cytosol. Thiosulfate Reductase (EC 2.8.1.3), no gene assigned.
Subsystem: Sulfur metabolism

- H+ + NADH + O2 + Toluene -> H2O + NAD+ + Benzyl alcohol in the cytosol. Toluene monooxygenase  pWW0 (EC 1.14.13, 1.14.13.), no gene assigned.
Subsystem: Aromatic Compounds Degradation, Toluene Pathway